Pyrimidine catabolism in Enterococcus faecalis ERR1203931
Subsystem of AGORA2 Enterococcus faecalis ERR1203931, a genome-scale metabolic model of Enterococcus faecalis ERR1203931, version 2.01. It holds 15 reactions and 10 genes.

reaction | equation | compartment | EC | gene rule | PMID
CSND: Cytosine Deaminase | cytosine + Water + proton -> Ammonium + uracil | cytosol | 3.5.4.1 | ERR1203931.contigs.RAST.CDS.2640 or ERR1203931.contigs.RAST.CDS.2628 or ERR1203931.contigs.RAST.CDS.140 or ERR1203931.contigs.RAST.CDS.141 | -
PYNP2r: Pyrimidine-Nucleoside Phosphorylase (Uracil) | hydrogenphosphate + Uridine <-> alpha-D-Ribose 1-phosphate + uracil | cytosol | 2.4.2.2, 2.4.2.3 | ERR1203931.contigs.RAST.CDS.547 | -
PYNP1r: pyrimidine nucleoside phosphorylase cytosine | cytosine + alpha-D-Ribose 1-phosphate <-> Cytidine + hydrogenphosphate | cytosol | 2.4.2.2 | ERR1203931.contigs.RAST.CDS.547 | -
CYTD: Cytidine Deaminase | Cytidine + Water + proton -> Ammonium + Uridine | cytosol | 3.5.4.5 | ERR1203931.contigs.RAST.CDS.545 | -
DCMPDA: DCMP Deaminase | dCMP + Water + proton <-> dUMP + Ammonium | cytosol | 3.5.4.12 | ERR1203931.contigs.RAST.CDS.2306 | -
NTD1: 5-Nucleotidase (dUMP) | dUMP + Water -> Deoxyuridine + hydrogenphosphate | cytosol | 3.1.3.5, 3.1.3.89 | ERR1203931.contigs.RAST.CDS.1718 | -
DHPM1: Dihydropyrimidinase (5, 6-Dihydrouracil) | 5,6-dihydrouracil + Water -> N-carbamoyl-beta-alaninate + proton | cytosol | 3.5.2.2 | ERR1203931.contigs.RAST.CDS.2388 | -
DHPM2: Dihydropyrimidinase (Dihydrothymine) | 5,6-dihydrothymine + Water -> 3-Ureidoisobutyrate + proton | cytosol | 3.5.2.2 | ERR1203931.contigs.RAST.CDS.2388 | -
DUTPDP: DUTP Diphosphatase | dUTP + Water -> dUMP + proton + Diphosphate | cytosol | 3.6.1.-, 3.6.1.23, 3.6.1.9 | ERR1203931.contigs.RAST.CDS.1699 | -
MCSNAH1r: 5-Methylcytosine aminohydrolase | 5-Methylcytosine + Water + proton -> Ammonium + Thymine | cytosol | 3.5.4.1 | ERR1203931.contigs.RAST.CDS.140 or ERR1203931.contigs.RAST.CDS.141 or ERR1203931.contigs.RAST.CDS.2628 or ERR1203931.contigs.RAST.CDS.2640 | -
NTD2: 5-Nucleotidase (UMP) | Water + UMP -> hydrogenphosphate + Uridine | cytosol | 3.1.3.5 | ERR1203931.contigs.RAST.CDS.1718 | -
NTD3: 5-Nucleotidase (dCMP) | dCMP + Water -> Deoxycytidine + hydrogenphosphate | cytosol | 3.1.3.5, 3.1.3.89 | ERR1203931.contigs.RAST.CDS.1718 | -
DCYTD: Deoxycytidine Deaminase | Deoxycytidine + Water + proton -> Deoxyuridine + Ammonium | cytosol | 3.5.4.5 | ERR1203931.contigs.RAST.CDS.545 | -
NTD4: 5-Nucleotidase (CMP) | CMP + Water -> Cytidine + hydrogenphosphate | cytosol | 3.1.3.5, 3.1.3.91 | ERR1203931.contigs.RAST.CDS.1718 | -
NTD5: 5-Nucleotidase (dTMP) | dTMP + Water -> hydrogenphosphate + Thymidine | cytosol | 3.1.3.35, 3.1.3.5, 3.1.3.89 | ERR1203931.contigs.RAST.CDS.1718 | -